One subsystem of EMBL GEMs Deinococcus maricopensis DSM 21211, a genome-scale metabolic model of Deinococcus maricopensis DSM 21211: 120 reactions and 98 genes.
The model file names no subsystems; reactions are grouped by the subsystem or pathway that their identifiers have in BiGG, VMH, KEGG or MetaCyc, so a group may be only a fragment of its pathway.

1. Acyl-carrier protein synthase, EC 2.7.8.7
   Apoprotein + Coenzyme A -> Acyl carrier protein + H+ + Adenosine 3',5'-bisphosphate  (cytosol)
   Genes: WP_013556400.1

2. 4-amino-4-deoxychorismate synthase, EC 2.6.1.85
   Chorismate + L-Glutamine -> 4-amino-4-deoxychorismate + L-Glutamate  (cytosol)
   Genes: WP_013556441.1 and WP_013557342.1

3. 4-aminobenzoate synthase, EC 4.1.3.38
   4-amino-4-deoxychorismate -> 4-Aminobenzoate + H+ + Pyruvate  (cytosol)
   Genes: WP_013558308.1

4. Dihydropteroate synthase, EC 2.5.1.15
   4-Aminobenzoate + 6-hydroxymethyl-dihydropterin pyrophosphate -> Dihydropteroate + Diphosphate  (cytosol)
   Genes: WP_013556096.1

5. Dihydrofolate synthase, EC 6.3.2.17
   ATP + Dihydropteroate + L-Glutamate -> ADP + 7,8-Dihydrofolate + H+ + Phosphate  (cytosol)
   Genes: WP_013555721.1 or WP_013556096.1

6. Dihydrofolate reductase, EC 1.5.1.3
   7,8-Dihydrofolate + H+ + Nicotinamide adenine dinucleotide phosphate - reduced <-> Nicotinamide adenine dinucleotide phosphate + 5,6,7,8-Tetrahydrofolate  (cytosol)

7. 1-deoxy-D-xylulose 5-phosphate synthase, EC 2.2.1.7
   Glyceraldehyde 3-phosphate + H+ + Pyruvate -> CO2 + 1-deoxy-D-xylulose 5-phosphate  (cytosol)
   Genes: WP_013557350.1

8. 1-deoxy-D-xylulose reductoisomerase, EC 1.1.1.267
   1-deoxy-D-xylulose 5-phosphate + H+ + Nicotinamide adenine dinucleotide phosphate - reduced -> 2-C-methyl-D-erythritol 4-phosphate + Nicotinamide adenine dinucleotide phosphate  (cytosol)
   Genes: WP_013557781.1

9. 2-C-methyl-D-erythritol 4-phosphate cytidylyltransferase, EC 2.7.7.60
   2-C-methyl-D-erythritol 4-phosphate + CTP + H+ -> 4-(cytidine 5'-diphospho)-2-C-methyl-D-erythritol + Diphosphate  (cytosol)
   Genes: WP_013556207.1

10. 4-(cytidine 5'-diphospho)-2-C-methyl-D-erythritol kinase, EC 2.7.1.148
   4-(cytidine 5'-diphospho)-2-C-methyl-D-erythritol + ATP -> 2-phospho-4-(cytidine 5'-diphospho)-2-C-methyl-D-erythritol + ADP + H+  (cytosol)
   Genes: WP_013556206.1

11. 2-C-methyl-D-erythritol 2,4-cyclodiphosphate synthase, EC 4.6.1.12
   2-phospho-4-(cytidine 5'-diphospho)-2-C-methyl-D-erythritol -> 2-C-methyl-D-erythritol 2,4-cyclodiphosphate + CMP  (cytosol)
   Genes: WP_013558001.1

12. 2C-methyl-D-erythritol 2,4 cyclodiphosphate dehydratase
   2-C-methyl-D-erythritol 2,4-cyclodiphosphate + Nicotinamide adenine dinucleotide - reduced -> 1-hydroxy-2-methyl-2-(E)-butenyl 4-diphosphate + H2O + Nicotinamide adenine dinucleotide  (cytosol)
   Genes: WP_013556907.1

13. 1-hydroxy-2-methyl-2-(E)-butenyl 4-diphosphate reductase (dmpp), EC 1.17.1.2
   H+ + 1-hydroxy-2-methyl-2-(E)-butenyl 4-diphosphate + Nicotinamide adenine dinucleotide - reduced -> Dimethylallyl diphosphate + H2O + Nicotinamide adenine dinucleotide  (cytosol)
   Genes: WP_013556607.1 or WP_013557691.1

14. Dimethylallyltranstransferase, EC 2.5.1.1
   Dimethylallyl diphosphate + Isopentenyl diphosphate -> Geranyl diphosphate + Diphosphate  (cytosol)
   Genes: WP_013556487.1 or WP_013556615.1

15. Geranyltranstransferase, EC 2.5.1.10
   Geranyl diphosphate + Isopentenyl diphosphate -> Farnesyl diphosphate + Diphosphate  (cytosol)
   Genes: WP_013555641.1 or WP_013556487.1 or WP_013556615.1 or WP_013557622.1

16. Heme O synthase, EC 2.5.1.-
   Farnesyl diphosphate + H2O + Protoheme -> Heme O + Diphosphate  (cytosol)
   Genes: WP_013556124.1

17. Octaprenyl pyrophosphate synthase, EC 2.5.1.90
   Farnesyl diphosphate + 5 Isopentenyl diphosphate -> All-trans-Octaprenyl diphosphate + 5 Diphosphate  (cytosol)
   Genes: WP_013556615.1

18. 1,4-dihydroxy-2-naphthoate octaprenyltransferase
   1,4-Dihydroxy-2-naphthoate + All-trans-Octaprenyl diphosphate -> 2-Demethylmenaquinone 8 + CO2 + H+ + Diphosphate  (cytosol)

19. S-adenosylmethione:2-demethylmenaquinone methyltransferase
   2-Demethylmenaquinone 8 + S-Adenosyl-L-methionine -> S-Adenosyl-L-homocysteine + H+ + Menaquinone 8  (cytosol)
   Genes: WP_013555700.1 or WP_013557744.1

20. L-aspartate oxidase
   L-Aspartate + Menaquinone 8 -> H+ + Iminoaspartate + Menaquinol 8  (cytosol)
   Genes: WP_013557966.1

21. Quinolinate synthase, EC 2.5.1.72
   Dihydroxyacetone phosphate + Iminoaspartate -> 2 H2O + Phosphate + Quinolinate  (cytosol)
   Genes: WP_013557968.1

22. Nicotinate-nucleotide diphosphorylase (carboxylating), EC 2.4.2.19
   2 H+ + 5-Phospho-alpha-D-ribose 1-diphosphate + Quinolinate -> CO2 + Nicotinate D-ribonucleotide + Diphosphate  (cytosol)
   Genes: WP_013557967.1

23. Isopentenyl-diphosphate D-isomerase, EC 5.3.3.2
   Isopentenyl diphosphate <-> Dimethylallyl diphosphate  (cytosol)
   Genes: WP_013556085.1

24. 1-hydroxy-2-methyl-2-(E)-butenyl 4-diphosphate reductase (ipdp), EC 1.17.1.2
   H+ + 1-hydroxy-2-methyl-2-(E)-butenyl 4-diphosphate + Nicotinamide adenine dinucleotide - reduced -> H2O + Isopentenyl diphosphate + Nicotinamide adenine dinucleotide  (cytosol)
   Genes: WP_013556607.1 or WP_013557691.1

25. Thiazole phosphate synthesis
   ATP + L-Cysteine + 1-deoxy-D-xylulose 5-phosphate + L-Tyrosine -> 4-Methyl-5-(2-phosphoethyl)-thiazole + L-Alanine + AMP + CO2 + H+ + H2O + Diphosphate + 4-Hydroxy-benzyl alcohol  (cytosol)
   Genes: WP_013557354.1

26. Thiamine-phosphate diphosphorylase, EC 2.5.1.3
   2-Methyl-4-amino-5-hydroxymethylpyrimidine diphosphate + 4-Methyl-5-(2-phosphoethyl)-thiazole + H+ -> Diphosphate + Thiamin monophosphate  (cytosol)
   Genes: WP_013557356.1 or WP_013557359.1

27. Thiamine-phosphate kinase, EC 2.7.4.16
   ATP + Thiamin monophosphate -> ADP + Thiamine diphosphate  (cytosol)

28. Thiamin pyrophosphatase, EC 3.6.1.15
   H2O + Thiamine diphosphate -> H+ + Phosphate + Thiamin monophosphate  (cytosol)
   Genes: WP_013556725.1

29. Alanine transaminase
   L-Alanine + Pyridoxal 5'-phosphate -> Pyridoxamine 5'-phosphate + Pyruvate  (cytosol)
   Genes: WP_043816708.1

30. Hypothetical enyme, EC 3.1.3.74
   H2O + Pyridoxamine 5'-phosphate -> Phosphate + Pyridoxamine  (cytosol)

31. Pyridoxamine kinase, EC 2.7.1.35
   ATP + Pyridoxamine -> ADP + H+ + Pyridoxamine 5'-phosphate  (cytosol)
   Genes: WP_013558321.1

32. Pyridoxamine 5'-phosphate oxidase, EC 1.4.3.5
   H2O + O2 + Pyridoxamine 5'-phosphate -> Hydrogen peroxide + Ammonium + Pyridoxal 5'-phosphate  (cytosol)
   Genes: WP_013557477.1 or WP_013557848.1

33. D-alanine transaminase
   D-Alanine + Pyridoxal 5'-phosphate -> Pyridoxamine 5'-phosphate + Pyruvate  (cytosol)
   Genes: WP_043816708.1

34. Pyridoxal 5-phosphate phosphatase, EC 3.1.3.74
   H2O + Pyridoxal 5'-phosphate -> Phosphate + Pyridoxal  (cytosol)
   Genes: WP_013556399.1 or WP_013556977.1 or WP_013557668.1 or WP_013558321.1

35. Pyridoxal kinase, EC 2.7.1.35
   ATP + Pyridoxal -> ADP + H+ + Pyridoxal 5'-phosphate  (cytosol)
   Genes: WP_013558321.1

36. Glutamyl-tRNA synthetase, EC 6.1.1.24
   ATP + L-Glutamate + TRNA (Glu) -> AMP + L-Glutamyl-tRNA(Glu) + Diphosphate  (cytosol)
   Genes: WP_013557004.1 or WP_043816571.1

37. Glutamyl-tRNA reductase, EC 1.2.1.70
   L-Glutamyl-tRNA(Glu) + H+ + Nicotinamide adenine dinucleotide phosphate - reduced -> L-Glutamate 1-semialdehyde + Nicotinamide adenine dinucleotide phosphate + TRNA (Glu)  (cytosol)
   Genes: WP_013558373.1

38. Glutamate-1-semialdehyde aminotransferase, EC 5.4.3.8
   L-Glutamate 1-semialdehyde <-> 5-Amino-4-oxopentanoate  (cytosol)
   Genes: WP_043817068.1

39. Porphobilinogen synthase, EC 4.2.1.24
   2 5-Amino-4-oxopentanoate -> H+ + 2 H2O + Porphobilinogen  (cytosol)
   Genes: WP_013556452.1

40. Hydroxymethylbilane synthase, EC 4.3.1.8
   H2O + 4 Porphobilinogen -> Hydroxymethylbilane + 4 Ammonium  (cytosol)
   Genes: WP_013558409.1

41. Uroporphyrinogen-III synthase, EC 4.2.1.75
   Hydroxymethylbilane -> H2O + Uroporphyrinogen III  (cytosol)
   Genes: WP_013555613.1

42. Uroporphyrinogen methyltransferase, EC 2.1.1.107
   2 S-Adenosyl-L-methionine + Uroporphyrinogen III -> 2 S-Adenosyl-L-homocysteine + Dihydrosirohydrochlorin + H+  (cytosol)
   Genes: WP_013555613.1 or WP_013558372.1

43. Sirohydrochlorin dehydrogenase (NAD), EC 1.3.1.76
   Dihydrosirohydrochlorin + Nicotinamide adenine dinucleotide -> H+ + Nicotinamide adenine dinucleotide - reduced + Sirohydrochlorin  (cytosol)
   Genes: WP_013558372.1

44. Sirohydrochlorin ferrochelatase, EC 4.99.1.4
   Fe2+ + Sirohydrochlorin -> 3 H+ + Siroheme  (cytosol)
   Genes: WP_013558372.1

45. Uroporphyrinogen decarboxylase (uroporphyrinogen III), EC 4.1.1.37
   4 H+ + Uroporphyrinogen III -> 4 CO2 + Coproporphyrinogen III  (cytosol)

46. Coproporphyrinogen oxidase (O2 required), EC 1.3.3.3
   Coproporphyrinogen III + 2 H+ + O2 -> 2 CO2 + 2 H2O + Protoporphyrinogen IX  (cytosol)
   Genes: WP_013555268.1

47. Protoporphyrinogen oxidase (aerobic), EC 1.3.3.4
   1.5 O2 + Protoporphyrinogen IX -> 3 H2O + Protoporphyrin  (cytosol)
   Genes: WP_013556220.1

48. Ferrochelatase, EC 4.99.1.1
   Fe2+ + Protoporphyrin -> 2 H+ + Protoheme  (cytosol)

49. Oxygen Independent coproporphyrinogen-III oxidase, EC 1.3.99.22
   2 S-Adenosyl-L-methionine + Coproporphyrinogen III -> 2 CO2 + 2 5'-Deoxyadenosine + 2 L-Methionine + Protoporphyrinogen IX  (cytosol)
   Genes: WP_013555268.1

50. 5'-deoxyadenosine nuclosidase
   5'-Deoxyadenosine + H2O -> 5'-deoxyribose + Adenine  (cytosol)
   Genes: WP_013556528.1

51. S-adenosylmethione:2-demthylmenaquinole methyltransferase (menaquinone 8), EC 2.1.1.163
   2-Demethylmenaquinol 8 + S-Adenosyl-L-methionine -> S-Adenosyl-L-homocysteine + H+ + Menaquinol 8  (cytosol)
   Genes: WP_013557744.1 or WP_013557989.1

52. 4-amino-2-methyl-5-phosphomethylpyrimidine synthetase
   5-amino-1-(5-phospho-D-ribosyl)imidazole + H2O -> 4-Amino-2-methyl-5-phosphomethylpyrimidine + 2 Formate + 4 H+  (cytosol)
   Genes: WP_013557357.1

53. Phosphomethylpyrimidine kinase, EC 2.7.4.7
   4-Amino-2-methyl-5-phosphomethylpyrimidine + ATP -> 2-Methyl-4-amino-5-hydroxymethylpyrimidine diphosphate + ADP  (cytosol)
   Genes: WP_013557359.1

54. 2-Methyl-4-amino-5-hydroxymethylpyrimidine diphosphatase
   2-Methyl-4-amino-5-hydroxymethylpyrimidine diphosphate + H2O -> 4-Amino-2-methyl-5-phosphomethylpyrimidine + H+ + Phosphate  (cytosol)
   Genes: WP_013556399.1 or WP_013556725.1 or WP_013556977.1

55. 4-amino-2-methyl-5-phosphomethylpyrimidine synthetase
   5-amino-1-(5-phospho-D-ribosyl)imidazole + H2O + Nicotinamide adenine dinucleotide -> 4-Amino-2-methyl-5-phosphomethylpyrimidine + 2 Formate + 3 H+ + Nicotinamide adenine dinucleotide - reduced  (cytosol)
   Genes: WP_013557357.1

56. Aspartate 1-decarboxylase, EC 4.1.1.15
   L-Aspartate + H+ -> Beta-Alanine + CO2  (cytosol)
   Genes: WP_013556829.1

57. Pantothenate synthase, EC 6.3.2.1
   Beta-Alanine + ATP + (R)-Pantoate -> AMP + H+ + (R)-Pantothenate + Diphosphate  (cytosol)
   Genes: WP_083810867.1

58. Pantothenate kinase, EC 2.7.1.33
   ATP + (R)-Pantothenate -> D-4'-Phosphopantothenate + ADP + H+  (cytosol)
   Genes: WP_013555626.1 or WP_013557414.1

59. Phosphopantothenate-cysteine ligase, EC 6.3.2.5
   D-4'-Phosphopantothenate + CTP + L-Cysteine -> N-((R)-4-Phosphopantothenoyl)-L-cysteine + CMP + H+ + Diphosphate  (cytosol)
   Genes: WP_083810906.1

60. Phosphopantothenoylcysteine decarboxylase, EC 4.1.1.36
   N-((R)-4-Phosphopantothenoyl)-L-cysteine + H+ -> CO2 + Pantetheine 4'-phosphate  (cytosol)
   Genes: WP_083810906.1

61. Pantetheine-phosphate adenylyltransferase, EC 2.7.7.3
   ATP + H+ + Pantetheine 4'-phosphate -> Dephospho-CoA + Diphosphate  (cytosol)
   Genes: WP_013556169.1

62. Dephospho-CoA kinase, EC 2.7.1.24
   ATP + Dephospho-CoA -> ADP + Coenzyme A + H+  (cytosol)
   Genes: WP_013557788.1

63. L-aspartate oxidase
   L-Aspartate + Ubiquinone-8 -> H+ + Iminoaspartate + Ubiquinol-8  (cytosol)
   Genes: WP_013557966.1

64. L-aspartate oxidase, EC 1.5.99
   L-Aspartate + Fumarate -> H+ + Iminoaspartate + Succinate  (cytosol)
   Genes: WP_013557966.1

65. L-aspartate oxidase, EC 1.4.3.16
   L-Aspartate + O2 -> H+ + Hydrogen peroxide + Iminoaspartate  (cytosol)
   Genes: WP_013557966.1

66. Cobinamide adenyltransferase, EC 2.5.1.17
   ATP + Cobinamide + H+ <-> Adenosyl cobinamide + Inorganic triphosphate  (cytosol)
   Genes: WP_013557244.1

67. Cob(I)alamin adenosyltransferase, EC 2.5.1.17
   ATP + Cob(I)alamin + H+ <-> Adenosylcobalamin + Inorganic triphosphate  (cytosol)
   Genes: WP_013557244.1

68. Cobinamide adenyltransferase
   ATP + Cobinamide + H2O -> Adenosyl cobinamide + Phosphate + Diphosphate  (cytosol)
   Genes: WP_013557244.1

69. Cob(I)alamin adenosyltransferase, EC 2.5.1.17
   ATP + Cob(I)alamin + H2O -> Adenosylcobalamin + Phosphate + Diphosphate  (cytosol)
   Genes: WP_013557244.1

70. Cyclic pyranopterin monophosphate synthase, EC 4.1.99.18
   GTP + H2O -> Cyclic pyranopterin monophosphate + Diphosphate  (cytosol)
   Genes: WP_013555728.1 and WP_013557929.1

71. Molybdopterin synthase
   Cyclic pyranopterin monophosphate + Cu2+ + 2 MoaD Protein with thiocarboxylate -> 5 H+ + 2 MoaD Protein with carboxylate + Molybdopterin  (cytosol)

72. Molybdopterin synthase sulfurylase
   ATP + H+ + MoaD Protein with carboxylate -> MoaD Protein with bound AMP + Diphosphate  (cytosol)
   Genes: WP_013556201.1

73. MoaD sulfuration (nadh, assumed)
   IscS with bound sulfur + MoaD Protein with bound AMP + Nicotinamide adenine dinucleotide - reduced -> AMP + IscS sulfur acceptor protein + MoaD Protein with thiocarboxylate + Nicotinamide adenine dinucleotide  (cytosol)

74. ISC Cysteine desulfuration
   L-Cysteine + IscS sulfur acceptor protein -> L-Alanine + IscS with bound sulfur  (cytosol)
   Genes: WP_013556100.1

75. Molybdopterin adenylyltransferase, EC 2.7.7.75
   ATP + H+ + Molybdopterin -> Adenylated molybdopterin + Diphosphate  (cytosol)
   Genes: WP_013557319.1

76. Bis-molybdenum cofactor synthase
   Molybdenum cofactor + Adenylated molybdopterin -> AMP + Bis-molybdenum cofactor + Cu2+  (cytosol)
   Genes: WP_013558401.1

77. Bis-molybdopterin guanine dinucleotide synthase (single GDP)
   Bis-molybdenum cofactor + GTP + H+ -> Bis-molybdopterin mono-guanine dinucleotide + Diphosphate  (cytosol)
   Genes: WP_013556165.1

78. Bis-molybdopterin guanine dinucleotide synthase
   Bis-molybdopterin mono-guanine dinucleotide + GTP + H+ -> Bis-molybdopterin guanine dinucleotide + Diphosphate  (cytosol)
   Genes: WP_013556165.1

79. Molybdenum cofactor synthase
   2 H+ + Molybdate + Adenylated molybdopterin -> AMP + Cu2+ + H2O + Molybdenum cofactor  (cytosol)
   Genes: WP_013558401.1

80. 3,4-Dihydroxy-2-butanone-4-phosphate synthase, EC 4.1.99.12
   D-Ribulose 5-phosphate -> 3,4-dihydroxy-2-butanone 4-phosphate + Formate + H+  (cytosol)
   Genes: WP_013557871.1

81. Riboflavin synthase, EC 2.5.1.78
   4-(1-D-Ribitylamino)-5-aminouracil + 3,4-dihydroxy-2-butanone 4-phosphate -> 6,7-Dimethyl-8-(1-D-ribityl)lumazine + 2 H2O + Phosphate  (cytosol)
   Genes: WP_013557870.1 or (WP_013557870.1 and WP_013557872.1)

82. Riboflavin synthase, EC 2.5.1.9
   2 6,7-Dimethyl-8-(1-D-ribityl)lumazine -> 4-(1-D-Ribitylamino)-5-aminouracil + Riboflavin  (cytosol)
   Genes: WP_013557870.1 or WP_013557872.1 or (WP_013557870.1 and WP_013557872.1)

83. Riboflavin kinase, EC 2.7.1.26
   ATP + Riboflavin -> ADP + FMN + H+  (cytosol)
   Genes: WP_013556730.1 or WP_013556795.1

84. FMN adenylyltransferase, EC 2.7.7.2
   ATP + FMN + H+ -> Flavin adenine dinucleotide oxidized + Diphosphate  (cytosol)
   Genes: WP_013556795.1

85. FMN reductase, EC 1.5.1.42
   FMN + H+ + Nicotinamide adenine dinucleotide - reduced -> Reduced FMN + Nicotinamide adenine dinucleotide  (cytosol)
   Genes: WP_013557346.1 or WP_013558400.1

86. FMN reductase, EC 1.5.1.39
   FMN + H+ + Nicotinamide adenine dinucleotide phosphate - reduced -> Reduced FMN + Nicotinamide adenine dinucleotide phosphate  (cytosol)
   Genes: WP_013558400.1

87. GDP diphosphokinase, EC 2.7.6.5
   ATP + GDP -> AMP + H+ + Guanosine 3',5'-bis(diphosphate)  (cytosol)
   Genes: WP_013556685.1

88. Guanosine-3',5'-bis(diphosphate) 3'-diphosphatase, EC 3.1.7.2
   H2O + Guanosine 3',5'-bis(diphosphate) -> GDP + Diphosphate  (cytosol)
   Genes: WP_013556680.1

89. Glutathione oxidoreductase, EC 1.8.1.7
   Oxidized glutathione + H+ + Nicotinamide adenine dinucleotide phosphate - reduced <-> 2 Reduced glutathione + Nicotinamide adenine dinucleotide phosphate  (cytosol)

90. GTP cyclohydrolase I, EC 3.5.4.16
   GTP + H2O -> 2-Amino-4-hydroxy-6-(erythro-1,2,3-trihydroxypropyl)dihydropteridine triphosphate + Formate + H+  (cytosol)
   Genes: WP_013555622.1

91. Dihydroneopterin triphosphate pyrophosphatase, EC 3.6.1.67
   2-Amino-4-hydroxy-6-(erythro-1,2,3-trihydroxypropyl)dihydropteridine triphosphate + H2O -> Dihydroneopterin monophosphate + H+ + Diphosphate  (cytosol)
   Genes: WP_013557303.1 or WP_013557694.1 or WP_013558220.1

92. Dihydroneopterin monophosphate dephosphorylase, EC 3.6.1.-
   Dihydroneopterin monophosphate + H2O -> Dihydroneopterin + Phosphate  (cytosol)
   Genes: WP_013557303.1 or WP_043816822.1

93. Dihydroneopterin aldolase reversible, EC 4.1.2.25
   Dihydroneopterin <-> 6-hydroxymethyl dihydropterin + Glycolaldehyde  (cytosol)
   Genes: WP_013556965.1

94. 6-hydroxymethyl-dihydropterin pyrophosphokinase, EC 2.7.6.3
   6-hydroxymethyl dihydropterin + ATP -> 6-hydroxymethyl-dihydropterin pyrophosphate + AMP + H+  (cytosol)
   Genes: WP_013556098.1

95. GTP cyclohydrolase II (25drapp), EC 3.5.4.25
   GTP + 3 H2O -> 2,5-Diamino-6-(ribosylamino)-4-(3H)-pyrimidinone 5'-phosphate + Formate + 2 H+ + Diphosphate  (cytosol)
   Genes: WP_013557871.1

96. Diaminohydroxyphosphoribosylaminopryrimidine deaminase (25drapp), EC 3.5.4.26
   2,5-Diamino-6-(ribosylamino)-4-(3H)-pyrimidinone 5'-phosphate + H+ + H2O -> 5-Amino-6-(5'-phosphoribosylamino)uracil + Ammonium  (cytosol)
   Genes: WP_013557873.1

97. 5-amino-6-(5-phosphoribosylamino)uracil reductase, EC 1.1.1.193
   5-Amino-6-(5'-phosphoribosylamino)uracil + H+ + Nicotinamide adenine dinucleotide phosphate - reduced -> 5-Amino-6-(5'-phosphoribitylamino)uracil + Nicotinamide adenine dinucleotide phosphate  (cytosol)
   Genes: WP_013557873.1

98. Pyrimidine phosphatase, EC 3.1.3.-
   5-Amino-6-(5'-phosphoribitylamino)uracil + H2O -> 4-(1-D-Ribitylamino)-5-aminouracil + Phosphate  (cytosol)

99. GTP diphosphokinase, EC 2.7.6.5
   ATP + GTP -> AMP + Guanosine 3'-diphosphate 5'-triphosphate + H+  (cytosol)
   Genes: WP_013556685.1 or WP_013557088.1

100. Guanosine 3'-diphosphate 5'-triphosphate 3'-diphosphatase, EC 3.1.7.2
   Guanosine 3'-diphosphate 5'-triphosphate + H2O -> GTP + Diphosphate  (cytosol)
   Genes: WP_013556680.1

101. Hydroxymethylpyrimidine kinase (ATP), EC 2.7.1.49
   4-Amino-5-hydroxymethyl-2-methylpyrimidine + ATP -> 4-Amino-2-methyl-5-phosphomethylpyrimidine + ADP + H+  (cytosol)
   Genes: WP_013557359.1 or WP_013558321.1

102. Isochorismate synthase, EC 5.4.4.2
   Chorismate <-> Isochorismate  (cytosol)
   Genes: WP_013555350.1

103. Isochorismatase, EC 3.3.2.1
   H2O + Isochorismate -> 2,3-Dihydro-2,3-dihydroxybenzoate + Pyruvate  (cytosol)
   Genes: WP_013555352.1

104. 2,3-dihydro-2,3-dihydroxybenzoate dehydrogenase, EC 1.3.1.28
   2,3-Dihydro-2,3-dihydroxybenzoate + Nicotinamide adenine dinucleotide <-> 2,3-Dihydroxybenzoate + H+ + Nicotinamide adenine dinucleotide - reduced  (cytosol)
   Genes: WP_013555354.1

105. 2,3-dihydroxybenzoate adenylate synthase, EC 2.7.7.58
   2,3-Dihydroxybenzoate + ATP + H+ -> (2,3-Dihydroxybenzoyl)adenylate + Diphosphate  (cytosol)
   Genes: WP_013555351.1

106. Enterochelin synthase
   3 (2,3-Dihydroxybenzoyl)adenylate + 3 L-seryl-AMP -> 6 AMP + Enterochelin + 9 H+  (cytosol)

107. 3-methyl-2-oxobutanoate hydroxymethyltransferase, EC 2.1.2.11
   3-Methyl-2-oxobutanoate + H2O + 5,10-Methylenetetrahydrofolate -> 2-Dehydropantoate + 5,6,7,8-Tetrahydrofolate  (cytosol)
   Genes: WP_013556127.1

108. 2-dehydropantoate 2-reductase, EC 1.1.1.169
   2-Dehydropantoate + H+ + Nicotinamide adenine dinucleotide phosphate - reduced -> Nicotinamide adenine dinucleotide phosphate + (R)-Pantoate  (cytosol)
   Genes: WP_013556666.1

109. NAD diphosphatase, EC 3.6.1.9
   H2O + Nicotinamide adenine dinucleotide -> AMP + 2 H+ + NMN  (cytosol)
   Genes: WP_013557100.1 or WP_013557254.1

110. Nicotinamide-nucleotide adenylyltransferase, EC 2.7.7.18
   ATP + H+ + NMN -> Nicotinamide adenine dinucleotide + Diphosphate  (cytosol)
   Genes: WP_013556037.1 or WP_013556042.1

111. NAD nucleosidase, EC 3.5.1.-
   H2O + Nicotinamide adenine dinucleotide -> ADPribose + H+ + Nicotinamide  (cytosol)

112. NAD synthase (nh3), EC 6.3.1.5
   ATP + Deamino-NAD+ + Ammonium -> AMP + H+ + Nicotinamide adenine dinucleotide + Diphosphate  (cytosol)
   Genes: WP_043816647.1

113. Nicotinic acid mononucleotide pyrophosphorylase, EC 6.3.4.21
   ATP + H2O + Nicotinate + 5-Phospho-alpha-D-ribose 1-diphosphate -> ADP + Nicotinate D-ribonucleotide + Phosphate + Diphosphate  (cytosol)
   Genes: WP_013557181.1

114. Ribosylnicotinamide kinase, EC 2.7.1.22
   ATP + N Ribosylnicotinamide C11H15N2O5 -> ADP + H+ + NMN  (cytosol)
   Genes: WP_013556042.1 or WP_013556379.1

115. (L-seryl)adenylate synthase
   ATP + H+ + L-Serine <-> Diphosphate + L-seryl-AMP  (cytosol)
   Genes: WP_013555353.1

116. O-succinylbenzoate-CoA synthase, EC 4.2.1.113
   2-Succinyl-6-hydroxy-2,4-cyclohexadiene-1-carboxylate -> H2O + O-Succinylbenzoate  (cytosol)
   Genes: WP_013558335.1

117. O-succinylbenzoate-CoA ligase, EC 6.2.1.26
   ATP + Coenzyme A + O-Succinylbenzoate -> AMP + Diphosphate + O-Succinylbenzoyl-CoA  (cytosol)
   Genes: WP_013555598.1

118. Pyridoxine 5'-phosphate oxidase, EC 1.4.3.5
   O2 + Pyridoxine 5'-phosphate -> Hydrogen peroxide + Pyridoxal 5'-phosphate  (cytosol)
   Genes: WP_013557477.1 or WP_013557848.1

119. Pyridoxine 5-phosphate phosphatase, EC 3.1.3.74
   H2O + Pyridoxine 5'-phosphate -> Phosphate + Pyridoxine  (cytosol)
   Genes: WP_013557668.1 or WP_013558321.1

120. Pyridoxine kinase, EC 2.7.1.35
   ATP + Pyridoxine -> ADP + H+ + Pyridoxine 5'-phosphate  (cytosol)
   Genes: WP_013558321.1

Genes: WP_013556399.1, WP_013556725.1, WP_013556977.1, WP_013556528.1, WP_013556400.1, WP_013558308.1, WP_013556441.1, WP_013557342.1, WP_043816708.1, WP_013557744.1, WP_013557989.1, WP_013555700.1, WP_013557357.1, WP_013557873.1, WP_013556829.1, WP_013557966.1, WP_013558401.1, WP_013556165.1, WP_013557244.1, WP_013556206.1, WP_013555728.1, WP_013557929.1, WP_013555268.1, WP_013557871.1, WP_013555354.1, WP_013555351.1, WP_013555721.1, WP_013556096.1, WP_013556965.1, WP_013556487.1, WP_013556615.1, WP_013556607.1, WP_013557691.1, WP_013557303.1, WP_043816822.1, WP_013557694.1, WP_013558220.1, WP_013557788.1, WP_013556666.1, WP_013557781.1, WP_013557350.1, WP_013556795.1, WP_013557346.1, WP_013558400.1, WP_043817068.1, WP_013556685.1, WP_013556680.1, WP_013558373.1, WP_013557004.1, WP_043816571.1, WP_013555641.1, WP_013557622.1, WP_013555622.1, WP_013557088.1, WP_013556124.1, WP_013558409.1, WP_013557359.1, WP_013558321.1, WP_013556098.1, WP_013555350.1, WP_013555352.1, WP_013556100.1, WP_013556085.1, WP_013556907.1, WP_013558001.1, WP_013556207.1, WP_013556127.1, WP_013557319.1, WP_013556201.1, WP_013557100.1, WP_013557254.1, WP_043816647.1, WP_013557181.1, WP_013556037.1, WP_013556042.1, WP_013557967.1, WP_083810867.1, WP_013557477.1, WP_013557848.1, WP_013557668.1, WP_013555626.1, WP_013557414.1, WP_013556452.1, WP_083810906.1, WP_013556220.1, WP_013556169.1, WP_013557968.1, WP_013556730.1, WP_013557870.1, WP_013557872.1, WP_013556379.1, WP_013555353.1, WP_013558372.1, WP_013555598.1, WP_013558335.1, WP_013557354.1, WP_013557356.1, WP_013555613.1

Subsystem: Cofactor and Prosthetic Group Biosynthesis